Hypericibacter-adhaerens (paromita98/RECONSTRUCTION-OF-GENOME-SCALE-METABOLIC-MODEL): 4,5-dichlorocatechol degradation
Organism: Hypericibacter adhaerens
3 reactions.

- H+ + NADH + Maleylacetate → NAD + 3-Oxoadipate in the cytosol. 3-oxoadipate:NAD+ oxidoreductase (EC 1.3.1.32), no gene assigned.
- H+ + NADPH + Maleylacetate → NADP + 3-Oxoadipate in the cytosol. 3-oxoadipate:NADP+ oxidoreductase (EC 1.3.1.32), no gene assigned.
- H+ + NADH + 5-Methylmaleylacetate → NAD + 2-Methyl-3-oxoadipate in the cytosol. maleylacetate reductase (EC 1.3.1.32), no gene assigned.